Organism: Aureobasidium subglaciale EXF-2481. Proteins placed by automatic annotation (unreviewed entries).

Member: triose-phosphate isomerase (EC 5.3.1.1). Genes: AUEXF2481DRAFT_98696 (A0A074YEP0), AUEXF2481DRAFT_33 (A0A074Z125)
  D-glyceraldehyde 3-phosphate = dihydroxyacetone phosphate [RHEA:18585]
Member: phosphoenolpyruvate carboxykinase (ATP) (EC 4.1.1.49). Genes: AUEXF2481DRAFT_36894 (A0A074YW42)
  oxaloacetate + ATP = phosphoenolpyruvate + ADP + CO2 [RHEA:18617]
Member: pyruvate carboxylase (EC 6.4.1.1). Genes: AUEXF2481DRAFT_67641 (A0A074YBD1)
  hydrogencarbonate + pyruvate + ATP = oxaloacetate + ADP + phosphate + H(+) [RHEA:20844]

Pathway: gluconeogenesis (carbohydrate biosynthesis) in Aureobasidium subglaciale EXF-2481.
